Organism: Oryza brachyantha
Source: MapMan bin assignment (PLAZA 5.0)

Genes assigned to this bin (1):
- OB05G23840

MapMan bin: RNA processing > organelle machinery > pre-mRNA splicing > plastidial RNA splicing > group-II intron splicing > splicing factor (mTERF4)
Identifier: 16.11.4.1.1.6
Parent bin: RNA processing > organelle machinery > pre-mRNA splicing > plastidial RNA splicing > group-II intron splicing
